AMP biosynthesis via de novo pathway in Metarhizium guizhouense ARSEF 977

Class: Purine metabolism. Proteins placed by automatic annotation (unreviewed entries).

Sub-pathway: AMP from IMP
Step 1 of 2: adenylosuccinate synthase (EC 6.3.4.4). Genes: MGU_04018 (A0A0B4GN78), MGU_07713 (A0A0B4GR44)
  IMP + L-aspartate + GTP = N(6)-(1,2-dicarboxyethyl)-AMP + GDP + phosphate + 2 H(+) [RHEA:15753]
Step 2 of 2: adenylosuccinate lyase (EC 4.3.2.2). Genes: MGU_09048 (A0A0B4GVD8)
  (2S)-2-[5-amino-1-(5-phospho-beta-D-ribosyl)imidazole-4-carboxamido]succinate = 5-amino-1-(5-phospho-beta-D-ribosyl)imidazole-4-carboxamide + fumarate [RHEA:23920]
  N(6)-(1,2-dicarboxyethyl)-AMP = fumarate + AMP [RHEA:16853]
